Pathway: Ubiquitin mediated proteolysis - Tetraodon nigroviridis (spotted green pufferfish)
KEGG pathway tng04120
Organism: Tetraodon nigroviridis (spotted green pufferfish) (Eukaryotes > Animals > Fishes > other Teleostei)
Projected from a reference pathway through KEGG orthologs, so not all of it need apply to this organism.
Class: Genetic Information Processing > Folding, sorting and degradation

Protein ubiquitination plays an important role in eukaryotic cellular processes. It mainly functions as a signal for 26S proteasome dependent protein degradation. The addition of ubiquitin to proteins being degraded is performed by a reaction cascade consisting of three enzymes, named E1 (ubiquitin activating enzyme), E2 (ubiquitin conjugating enzyme), and E3 (ubiquitin ligase). Each E3 has specificity to its substrate, or proteins to be targeted by ubiquitination. Many E3s are discovered in eukaryotes and they are classified into four types: HECT type, U-box type, single RING-finger type, and multi-subunit RING-finger type. Multi-subunit RING-finger E3s are exemplified by cullin-Rbx E3s and APC/C. They consist of a RING-finger-containing subunit (RBX1 or RBX2) that functions to bind E2s, a scaffold-like cullin molecule, adaptor proteins, and a target recognizing subunit that binds substrates.

Genes
GSTEN00038458G001: unnamed protein product [K02927]
GSTEN00019300G001: unnamed protein product [K02927]
GSTEN00034593G001: unnamed protein product [K02977]
GSTEN00027977G001: unnamed protein product [K03178; EC 6.2.1.45]
GSTEN00027487G001: unnamed protein product [K03178; EC 6.2.1.45]
GSTEN00025133G001: unnamed protein product [K10684; EC 6.2.1.45]
GSTEN00003632G001: unnamed protein product [K10685; EC 6.2.1.45]
GSTEN00023614G001: unnamed protein product [K10686; EC 6.2.1.64]
GSTEN00033055G001: unnamed protein product [K10699; EC 6.2.1.45]
GSTEN00029306G001: unnamed protein product [K10573; EC 2.3.2.23]
GSTEN00029893G001: unnamed protein product [K10574; EC 2.3.2.23]
GSTEN00004289G001: unnamed protein product [K06688; EC 2.3.2.23]
GSTEN00003771G001: unnamed protein product [K06689; EC 2.3.2.23]
GSTEN00009663G001: unnamed protein product [K06689; EC 2.3.2.23]
GSTEN00019941G001: unnamed protein product [K06689; EC 2.3.2.23]
GSTEN00031579G001: unnamed protein product [K06689; EC 2.3.2.23]
GSTEN00011922G001: unnamed protein product [K06689; EC 2.3.2.23]
GSTEN00038359G001: unnamed protein product [K20217; EC 2.3.2.23]
GSTEN00001381G001: unnamed protein product [K20217; EC 2.3.2.23]
GSTEN00018623G001: unnamed protein product [K20217; EC 2.3.2.23]
GSTEN00021956G001: unnamed protein product [K20217; EC 2.3.2.23]
GSTEN00014474G001: unnamed protein product [K10687; EC 2.3.2.34]
GSTEN00005212G001: unnamed protein product [K10575; EC 2.3.2.23]
GSTEN00021599G001: unnamed protein product [K10575; EC 2.3.2.23]
GSTEN00005334G001: unnamed protein product [K10575; EC 2.3.2.23]
GSTEN00016282G001: unnamed protein product [K10575; EC 2.3.2.23]
GSTEN00004315G001: unnamed protein product [K04555; EC 2.3.2.23]
GSTEN00022778G001: unnamed protein product [K10576; EC 2.3.2.23]
GSTEN00014517G001: unnamed protein product [K10576; EC 2.3.2.23]
GSTEN00024077G001: unnamed protein product [K10577]
GSTEN00012225G001: unnamed protein product [K10577]
GSTEN00003577G001: unnamed protein product [K04554; EC 2.3.2.23]
GSTEN00009917G001: unnamed protein product [K04649; EC 2.3.2.23]
GSTEN00026549G001: unnamed protein product [K04649; EC 2.3.2.23]
GSTEN00025309G001: unnamed protein product [K04552; EC 2.3.2.23]
GSTEN00020058G001: unnamed protein product [K04552; EC 2.3.2.23]
GSTEN00012340G001: unnamed protein product [K10579; EC 2.3.2.34]
GSTEN00034211G001: unnamed protein product [K10580; EC 2.3.2.23]
GSTEN00022801G001: unnamed protein product [K10580; EC 2.3.2.23]
GSTEN00032514G001: unnamed protein product [K10581; EC 2.3.2.24]
GSTEN00025628G001: unnamed protein product [K10582; EC 2.3.2.23]
GSTEN00022489G001: unnamed protein product [K10582; EC 2.3.2.23]
GSTEN00017587G001: unnamed protein product [K10582; EC 2.3.2.23]
GSTEN00028789G001: unnamed protein product [K02207; EC 2.3.2.23]
GSTEN00028531G001: unnamed protein product [K02207; EC 2.3.2.23]
GSTEN00020160G001: unnamed protein product [K02207; EC 2.3.2.23]
GSTEN00015412G001: unnamed protein product [K10583; EC 2.3.2.23]
GSTEN00015564G001: unnamed protein product [K10688; EC 2.3.2.23, 2.3.2.25]
GSTEN00020460G001: unnamed protein product [K10585; EC 2.3.2.23]
GSTEN00010001G001: unnamed protein product [K10586; EC 2.3.2.23]
GSTEN00027056G001: unnamed protein product [K10587; EC 2.3.2.26]
GSTEN00025776G001: unnamed protein product [K10587; EC 2.3.2.26]
GSTEN00029535G001: unnamed protein product [K10588; EC 2.3.2.26]
GSTEN00023999G001: unnamed protein product [K10589; EC 2.3.2.26]
GSTEN00012269G001: unnamed protein product [K04678; EC 2.3.2.26]
GSTEN00026632G001: unnamed protein product [K04678; EC 2.3.2.26]
GSTEN00007436G001: unnamed protein product [K04678; EC 2.3.2.26]
GSTEN00026343G001: unnamed protein product [K04678; EC 2.3.2.26]
GSTEN00033838G001: unnamed protein product [K05632; EC 2.3.2.26]
GSTEN00016645G001: unnamed protein product [K05633; EC 2.3.2.26]
GSTEN00016828G001: unnamed protein product [K05630; EC 2.3.2.26]
GSTEN00017703G001: unnamed protein product [K10591; EC 2.3.2.26]
GSTEN00014415G001: unnamed protein product [K13305; EC 2.3.2.26]
GSTEN00014431G001: unnamed protein product [K10594; EC 2.3.2.26]
GSTEN00020138G001: unnamed protein product [K10595; EC 2.3.2.26]
GSTEN00020880G001: unnamed protein product [K10614; EC 2.3.2.26]
GSTEN00024554G001: unnamed protein product [K10615; EC 2.3.2.26]
GSTEN00035708G001: unnamed protein product [K10596; EC 2.3.2.27]
GSTEN00028238G001: unnamed protein product [K10597; EC 2.3.2.27]
GSTEN00028569G001: unnamed protein product [K10598; EC 5.2.1.8]
GSTEN00026565G001: unnamed protein product [K10599; EC 2.3.2.27]
GSTEN00030922G001: unnamed protein product [K10600; EC 2.3.2.27]
GSTEN00035854G001: unnamed protein product [K06643; EC 2.3.2.27]
GSTEN00000584G001: unnamed protein product [K04707; EC 2.3.2.27]
GSTEN00014895G001: unnamed protein product [K04707; EC 2.3.2.27]
GSTEN00019472G001: unnamed protein product [K04707; EC 2.3.2.27]
GSTEN00016328G001: unnamed protein product [K22517; EC 2.3.2.27]
GSTEN00025039G001: unnamed protein product [K04556; EC 2.3.2.31]
GSTEN00006442G001: unnamed protein product [K04506; EC 2.3.2.27]
GSTEN00018197G001: unnamed protein product [K03175; EC 2.3.2.27]
GSTEN00032680G001: unnamed protein product [K10143; EC 2.3.2.27]
GSTEN00021580G001: unnamed protein product [K10144; EC 2.3.2.27]
GSTEN00018978G001: unnamed protein product [K16060]
GSTEN00006467G001: unnamed protein product [K16061]
GSTEN00006366G001: unnamed protein product [K04706; EC 2.3.2.-]
GSTEN00018106G001: unnamed protein product [K04706; EC 2.3.2.-]
GSTEN00016041G001: unnamed protein product [K04706; EC 2.3.2.-]
GSTEN00004756G001: unnamed protein product [K16063; EC 2.3.2.-]
GSTEN00004845G001: unnamed protein product [K16065; EC 2.3.2.27]
GSTEN00034406G001: unnamed protein product [K10604; EC 2.3.2.27]
GSTEN00025072G001: unnamed protein product [K10606; EC 2.3.2.27]
GSTEN00026080G001: unnamed protein product [K08285; EC 2.3.2.27]
GSTEN00034690G001: unnamed protein product [K10607; EC 2.3.2.27]
GSTEN00014650G001: unnamed protein product [K10608; EC 2.3.2.27]
GSTEN00008999G001: unnamed protein product [K03868; EC 2.3.2.32]
GSTEN00004655G001: unnamed protein product [K03094]
GSTEN00029891G001: unnamed protein product [K03094]
GSTEN00005198G001: unnamed protein product [K03362]
GSTEN00000222G001: unnamed protein product [K10260]
GSTEN00034549G001: unnamed protein product [K10260]
GSTEN00006830G001: unnamed protein product [K10291]
GSTEN00016591G001: unnamed protein product [K03870]
GSTEN00000300G001: unnamed protein product [K03872]
GSTEN00015562G001: unnamed protein product [K03872]
GSTEN00035046G001: unnamed protein product [K03873]
GSTEN00027798G001: unnamed protein product [K03873]
GSTEN00027268G001: unnamed protein product [K03871]
GSTEN00028444G001: unnamed protein product [K03869]
GSTEN00007890G001: unnamed protein product [K10456]
GSTEN00031936G001: unnamed protein product [K10456]
GSTEN00029149G001: unnamed protein product [K10447]
GSTEN00019082G001: unnamed protein product [K10447]
GSTEN00020440G001: unnamed protein product [K07868]
GSTEN00028740G001: unnamed protein product [K07868]
GSTEN00029321G001: unnamed protein product [K10609]
GSTEN00017943G001: unnamed protein product [K10609]
GSTEN00000131G001: unnamed protein product [K10609]
GSTEN00018133G001: unnamed protein product [K10610]
GSTEN00012482G001: unnamed protein product [K10140]
GSTEN00032651G001: unnamed protein product [K10570]
GSTEN00006167G001: unnamed protein product [K10571]
GSTEN00011291G001: unnamed protein product [K10611]
GSTEN00005742G001: unnamed protein product [K10612]
GSTEN00009849G001: unnamed protein product [K04694]
GSTEN00008446G001: unnamed protein product [K04696]
GSTEN00029046G001: unnamed protein product [K10264]
GSTEN00026387G001: unnamed protein product [K03358]
GSTEN00021292G001: unnamed protein product [K03349]
GSTEN00028405G001: unnamed protein product [K03363]
GSTEN00015020G001: unnamed protein product [K03364]
GSTEN00028509G001: unnamed protein product [K03364]
GSTEN00014297G001: unnamed protein product [K03348]
GSTEN00005521G001: unnamed protein product [K03350]
GSTEN00032787G001: unnamed protein product [K03351]
GSTEN00021646G001: unnamed protein product [K03352]
GSTEN00027898G001: unnamed protein product [K03353]
GSTEN00021598G001: unnamed protein product [K03354]
GSTEN00019048G001: unnamed protein product [K03355]
GSTEN00008031G001: unnamed protein product [K03357]
GSTEN00024792G001: unnamed protein product [K03359]
GSTEN00016792G001: unnamed protein product [K12456]
GSTEN00005116G001: unnamed protein product [K25228]
GSTEN00035891G001: unnamed protein product [K25229]

Related pathways
Proteasome
